TRNA-queuosine biosynthesis in Thalassotalea mangrovi

Class: tRNA modification. Proteins placed by automatic annotation (unreviewed entries).

Member: preQ1 synthase (EC 1.7.1.13). Genes: queF (E8M12_14575, A0A4U1B247)
  7-aminomethyl-7-carbaguanine + 2 NADP(+) = 7-cyano-7-carbaguanine + 2 NADPH + 3 H(+) [RHEA:13409]
Member: tRNA-guanosine(34) preQ1 transglycosylase (EC 2.4.2.29). Genes: tgt (E8M12_11580, A0A4U1B3W6)
  7-aminomethyl-7-carbaguanine + guanosine(34) in tRNA = 7-aminomethyl-7-carbaguanosine(34) in tRNA + guanine [RHEA:24104]
Member: S-adenosylmethionine:tRNA ribosyltransferase-isomerase (EC 2.4.99.17). Genes: queA (E8M12_11585, A0A4U1B3W2)
  7-aminomethyl-7-carbaguanosine(34) in tRNA + S-adenosyl-L-methionine = epoxyqueuosine(34) in tRNA + adenine + L-methionine + 2 H(+) [RHEA:32155]
Member: epoxyqueuosine reductase (EC 1.17.99.6). Genes: queG (E8M12_03810, A0A4U1B7U1)
  epoxyqueuosine(34) in tRNA + AH2 = queuosine(34) in tRNA + A + H2O [RHEA:32159]
